A KEGG organism pathway
Organism: Pelagibacterium nitratireducens (Prokaryotes > Bacteria > Alphaproteobacteria > Pelagibacterium)
Genes are placed on KEGG's reference pathway by orthology. The organism may not use every step.
Only part of this genome's gene assignments is listed here.

[Genes]
dnaK (V6617_00280): molecular chaperone DnaK [K04043]
groL (V6617_14175): chaperonin GroEL [K04077; EC 5.6.1.7]
V6617_03075: gamma-glutamylcyclotransferase [K07232; EC 4.3.2.7]

This pathway is Integrated stress response (ISR) signaling pathway - Pelagibacterium nitratireducens.
KEGG pathway pnf04156
Class: Cellular Processes > Cell growth and death
